Organism: Erithacus rubecula. Proteins placed by automatic annotation (unreviewed entries).

Sub-pathway: acetoacetate from (S)-3-hydroxy-3-methylglutaryl-CoA
Step 1 of 1: hydroxymethylglutaryl-CoA lyase (EC 4.1.3.4). Genes: Hmgcl (ERIRUB_R09421, A0A7K7GEZ1), Hmgcll1 (ERIRUB_R07959, A0A7K7GLN7)
  (3S)-3-hydroxy-3-methylglutaryl-CoA = acetoacetate + acetyl-CoA [RHEA:24404]

Pathway: (S)-3-hydroxy-3-methylglutaryl-CoA degradation (metabolic intermediate metabolism) in Erithacus rubecula.
